# Cellular respiration > oxidative phosphorylation > cytochrome c > CCM cytochrome c maturation system (system I) > apocytochrome-heme assembly complex > component CcmH

Organism: Vaccinium macrocarpon
Source: MapMan bin assignment (PLAZA 5.0)

Genes assigned to this bin (1):
- vmacro18882

Identifier: 2.4.4.2.3.3
Parent bin: Cellular respiration > oxidative phosphorylation > cytochrome c > CCM cytochrome c maturation system (system I) > apocytochrome-heme assembly complex
